Chromatin organisation > chromatin structure
Chenopodium quinoa, MapMan bin assignment (MapMan store resource 546)

Identifier: 12.1
Parent bin: Chromatin organisation
Child terms with annotated genes: Chromatin organisation > chromatin structure > DNA wrapping (70); Chromatin organisation > chromatin structure > DNA bridging (7); Chromatin organisation > chromatin structure > DNA bending (13); Chromatin organisation > chromatin structure > structure modulation (3)

Chromatin organisation > chromatin structure > DNA wrapping (70):
aur62000086-ra, aur62000782-ra, aur62000903-ra, aur62001820-ra, aur62001825-ra, aur62001828-ra, aur62001829-ra, aur62001830-ra, aur62003258-ra, aur62005072-ra, aur62005186-ra, aur62006157-ra, aur62007013-ra, aur62007016-ra, aur62009606-ra, aur62009612-ra, aur62009615-ra, aur62009616-ra, aur62009617-ra, aur62011145-ra, aur62011586-ra, aur62011959-ra, aur62012580-ra, aur62013342-ra, aur62013570-ra,
aur62014409-ra, aur62014410-ra, aur62014411-ra, aur62014621-ra, aur62015297-ra, aur62015631-ra, aur62015657-ra, aur62016399-ra, aur62018208-ra, aur62018209-ra, aur62019146-ra, aur62019147-ra, aur62019148-ra, aur62019149-ra, aur62019258-ra, aur62019495-ra, aur62019497-ra, aur62019499-ra, aur62019716-ra, aur62019878-ra, aur62019879-ra, aur62020545-ra, aur62024033-ra, aur62026721-ra, aur62026722-ra,
aur62026965-ra, aur62027210-ra, aur62029241-ra, aur62030687-ra, aur62032034-ra, aur62032272-ra, aur62034593-ra, aur62036137-ra, aur62036139-ra, aur62036140-ra, aur62036331-ra, aur62036675-ra, aur62036676-ra, aur62038692-ra, aur62038696-ra, aur62041312-ra, aur62041370-ra, aur62041371-ra, aur62041536-ra, aur62043580-ra

Chromatin organisation > chromatin structure > DNA bridging (7):
- aur62008327-ra
- aur62011923-ra
- aur62021770-ra
- aur62032238-ra
- aur62043236-ra
- aur62043610-ra
- aur62043714-ra

Chromatin organisation > chromatin structure > DNA bending (13):
- aur62002429-ra
- aur62032906-ra
- aur62019814-ra
- aur62036749-ra
- aur62040822-ra
- aur62039337-ra
- aur62013853-ra
- aur62023759-ra
- aur62018594-ra
- aur62010814-ra
- aur62020824-ra
- aur62017747-ra
- aur62035132-ra

Chromatin organisation > chromatin structure > structure modulation (3):
aur62017093-ra, aur62036408-ra, aur62036448-ra
